Organism: Lihuaxuella thermophila. Proteins placed by automatic annotation (unreviewed entries).

Sub-pathway: IMP from 5-formamido-1-(5-phospho-D-ribosyl)imidazole-4-carboxamide
Step 1 of 1: IMP cyclohydrolase (EC 3.5.4.10); phosphoribosylaminoimidazolecarboxamide formyltransferase (EC 2.1.2.3). Genes: purH (SAMN05444955_12050, A0A1H8IZP0)
  IMP + H2O = 5-formamido-1-(5-phospho-D-ribosyl)imidazole-4-carboxamide [RHEA:18445]
  (6R)-10-formyltetrahydrofolate + 5-amino-1-(5-phospho-beta-D-ribosyl)imidazole-4-carboxamide = 5-formamido-1-(5-phospho-D-ribosyl)imidazole-4-carboxamide + (6S)-5,6,7,8-tetrahydrofolate [RHEA:22192]

Sub-pathway: N(1)-(5-phospho-D-ribosyl)glycinamide from 5-phospho-alpha-D-ribose 1-diphosphate
Step 1 of 2: amidophosphoribosyltransferase (EC 2.4.2.14). Genes: purF (SAMN05444955_12053, A0A1H8J136)
  5-phospho-beta-D-ribosylamine + L-glutamate + diphosphate = 5-phospho-alpha-D-ribose 1-diphosphate + L-glutamine + H2O [RHEA:14905]
Step 2 of 2: phosphoribosylamine--glycine ligase (EC 6.3.4.13). Genes: purD (SAMN05444955_12048, A0A1H8J1S6)
  5-phospho-beta-D-ribosylamine + glycine + ATP = N(1)-(5-phospho-beta-D-ribosyl)glycinamide + ADP + phosphate + H(+) [RHEA:17453]

Sub-pathway: N(2)-formyl-N(1)-(5-phospho-D-ribosyl)glycinamide from N(1)-(5-phospho-D-ribosyl)glycinamide (10-formyl THF route)
Step 1 of 1: phosphoribosylglycinamide formyltransferase 1 (EC 2.1.2.2). Genes: purN (SAMN05444955_12051, A0A1H8J1X7)
  N(1)-(5-phospho-beta-D-ribosyl)glycinamide + (6R)-10-formyltetrahydrofolate = N(2)-formyl-N(1)-(5-phospho-beta-D-ribosyl)glycinamide + (6S)-5,6,7,8-tetrahydrofolate + H(+) [RHEA:15053]

Sub-pathway: 5-amino-1-(5-phospho-D-ribosyl)imidazole from N(2)-formyl-N(1)-(5-phospho-D-ribosyl)glycinamide
Step 1 of 2: phosphoribosylformylglycinamidine synthase (EC 6.3.5.3). Genes: purL (SAMN05444955_12054, A0A1H8IZK6), purS (SAMN05444955_12056, A0A1H8J037)
  N(2)-formyl-N(1)-(5-phospho-beta-D-ribosyl)glycinamide + L-glutamine + ATP + H2O = 2-formamido-N(1)-(5-O-phospho-beta-D-ribosyl)acetamidine + L-glutamate + ADP + phosphate + H(+) [RHEA:17129]
Step 1 of 2: phosphoribosylformylglycinamidine synthase (EC 6.3.5.3); glutaminase (EC 3.5.1.2). Genes: purQ (SAMN05444955_12055, A0A1H8IZJ1)
  N(2)-formyl-N(1)-(5-phospho-beta-D-ribosyl)glycinamide + L-glutamine + ATP + H2O = 2-formamido-N(1)-(5-O-phospho-beta-D-ribosyl)acetamidine + L-glutamate + ADP + phosphate + H(+) [RHEA:17129]
  L-glutamine + H2O = L-glutamate + NH4(+) [RHEA:15889]
Step 2 of 2: phosphoribosylformylglycinamidine cyclo-ligase (EC 6.3.3.1). Genes: purM (SAMN05444955_12052, A0A1H8IZE6)
  2-formamido-N(1)-(5-O-phospho-beta-D-ribosyl)acetamidine + ATP = 5-amino-1-(5-phospho-beta-D-ribosyl)imidazole + ADP + phosphate + H(+) [RHEA:23032]

Sub-pathway: 5-amino-1-(5-phospho-D-ribosyl)imidazole-4-carboxylate from 5-amino-1-(5-phospho-D-ribosyl)imidazole (N5-CAIR route)
Step 1 of 2: 5-(carboxyamino)imidazole ribonucleotide synthase (EC 6.3.4.18). Genes: purK (SAMN05444955_12059, A0A1H8J1P1)
  5-amino-1-(5-phospho-beta-D-ribosyl)imidazole + hydrogencarbonate + ATP = 5-carboxyamino-1-(5-phospho-D-ribosyl)imidazole + ADP + phosphate + 2 H(+) [RHEA:19317]
Step 2 of 2: 5-(carboxyamino)imidazole ribonucleotide mutase (EC 5.4.99.18). Genes: purE (SAMN05444955_12060, A0A1H8J1H3)
  5-carboxyamino-1-(5-phospho-D-ribosyl)imidazole + H(+) = 5-amino-1-(5-phospho-D-ribosyl)imidazole-4-carboxylate [RHEA:13193]

Sub-pathway: 5-amino-1-(5-phospho-D-ribosyl)imidazole-4-carboxamide from 5-amino-1-(5-phospho-D-ribosyl)imidazole-4-carboxylate
Step 1 of 2: phosphoribosylaminoimidazolesuccinocarboxamide synthase (EC 6.3.2.6). Genes: purC (SAMN05444955_12057, A0A1H8J282)
  5-amino-1-(5-phospho-D-ribosyl)imidazole-4-carboxylate + L-aspartate + ATP = (2S)-2-[5-amino-1-(5-phospho-beta-D-ribosyl)imidazole-4-carboxamido]succinate + ADP + phosphate + 2 H(+) [RHEA:22628]
Step 2 of 2: adenylosuccinate lyase (EC 4.3.2.2). Genes: SAMN05444955_12058 (A0A1H8IZD6)
  N(6)-(1,2-dicarboxyethyl)-AMP = fumarate + AMP [RHEA:16853]
  (2S)-2-[5-amino-1-(5-phospho-beta-D-ribosyl)imidazole-4-carboxamido]succinate = 5-amino-1-(5-phospho-beta-D-ribosyl)imidazole-4-carboxamide + fumarate [RHEA:23920]

Sub-pathway: formate from 10-formyl-5,6,7,8-tetrahydrofolate
Step 1 of 1: formyltetrahydrofolate deformylase (EC 3.5.1.10). Genes: purU (SAMN05444955_10946, A0A1H8FST2)
  (6R)-10-formyltetrahydrofolate + H2O = (6S)-5,6,7,8-tetrahydrofolate + formate + H(+) [RHEA:19833]

Pathway: IMP biosynthesis via de novo pathway (purine metabolism) in Lihuaxuella thermophila.
